Non-phosphorylated Entner-Doudoroff pathway in Dietzia timorensis ID05-A0528

Genome GCF_001659785.1 (Actinomycetota); 5 of 11 orthologous groups present.

- Gdh, Glucose 1-dehydrogenase (COG1063; EC 1.1.1.47): BJL86_RS14485 (WP_067474192.1, 388 aa), BJL86_RS16075 (WP_067475544.1, 340 aa), BJL86_RS17630 (WP_231887246.1, 232 aa)
  (1) D-glucose + NADP(+) = D-glucono-1,5-lactone + NADPH + H(+). (2) D-glucose + NAD(+) = D-glucono-1,5-lactone + NADH + H(+)
- Gld, Glucose 1-dehydrogenase (COG2303; EC 1.1.5.9): BJL86_RS04535 (WP_067473998.1, 586 aa), BJL86_RS10340 (WP_067474650.1, 527 aa), BJL86_RS11615 (WP_067472743.1, 452 aa), BJL86_RS14405 (WP_067474151.1, 536 aa)
  a quinone + D-glucose = D-glucono-1,5-lactone + a quinol
- Gnl, Gluconolactonase (COG3386; EC 3.1.1.17): BJL86_RS06070 (WP_067471838.1, 283 aa)
  D-glucono-1,5-lactone + H2O = D-gluconate + H(+)
- Gad, Gluconate dehydratase (COG4948; EC 4.2.1.39): BJL86_RS05990 (WP_231887098.1, 381 aa)
  D-gluconate = 2-dehydro-3-deoxy-D-gluconate + H2O
- GarK, Glycerate 2-kinase (COG1929; EC 2.7.1.165): BJL86_RS00825 (WP_067475313.1, 369 aa)
  (R)-glycerate + ATP = (2R)-2-phosphoglycerate + ADP + H(+)
Not found in this genome: GntK (COG3265), GntF (COG1070), CutA (COG1529), CutB (COG1319), CutC (COG2080), GckA (COG2379)
